A KEGG organism pathway
Organism: Dasypus novemcinctus (nine-banded armadillo) (Eukaryotes > Animals > Mammals > other Eutheria)
Projected from a reference pathway through KEGG orthologs, so not all of it need apply to this organism.

Interactions and regulation (reference wiring, genes placed by orthology)
- RORA/RORB/RORC is linked to NFIL3, BMAL1 and CRY1/CRY2 (relation type not given).
- CREB1 is linked to PER1/PER2/PER3 (relation type not given).
- NR1D1/NR1D2 is linked to NFIL3, BMAL1 and CRY1/CRY2 (relation type not given).
- NFIL3 is linked to RORA/RORB/RORC, NR1D1/NR1D2 and PER1/PER2/PER3 (relation type not given).
- BHLHE40 is linked to BMAL1 (relation type not given).
- DBP is linked to RORA/RORB/RORC, NR1D1/NR1D2 and PER1/PER2/PER3 (relation type not given).
- The complex of CRY1/CRY2 + PER2 + CSNK1D/CSNK1E is linked to the complex of BMAL1 + CLOCK/NPAS2 (relation type not given).
- The complex of BMAL1 + CLOCK/NPAS2 is linked to CRY1/CRY2, PER1/PER2/PER3, BHLHE40, DBP and NR1D1/NR1D2 (relation type not given).
- CSNK1D/CSNK1E is linked to PER1/PER2/PER3 (relation type not given).
- The complex of RBX1 group (RBX1, CUL1, SKP1, 101437683 [SKP1]) + FBXW11/BTRC is linked to PER1/PER2/PER3 (relation type not given).
- The complex of RBX1 group + FBXL21 is linked to CRY1/CRY2 (relation type not given).
- FBXL21 is linked to FBXL3 (relation type not given).
- The complex of RBX1 group + FBXL3 is linked to CRY1/CRY2 (relation type not given).
- PRKAA2 group (PRKAA2, PRKAA1, PRKAB2, PRKAB1, PRKAG3, PRKAG2, PRKAG1, 101429267 [PRKAA]) is linked to CRY1/CRY2 (relation type not given).

Genes
- CLOCK (101423732): circadian locomoter output cycles protein kaput isoform X1 [K02223; EC 2.3.1.48]
- CRY1 (101438819): cryptochrome [K02295]
- CRY2 (101444859): cryptochrome [K02295]
- BMAL1 (101445885): aryl hydrocarbon receptor nuclear translocator-like protein 1 isoform X1 [K02296]
- PER2 (101423767): period circadian protein homolog 2 [K02633]
- SKP1 (101411899): S-phase kinase-associated protein 1 [K03094]
- 101437683: S-phase kinase-associated protein 1 [K03094]
- CUL1 (101415205): LOW QUALITY PROTEIN: cullin-1 [K03347]
- FBXW11 (101429650): F-box/WD repeat-containing protein 11 [K03362]
- BTRC (101441891): F-box/WD repeat-containing protein 1A isoform X1 [K03362]
- NR1D1 (101440641): nuclear receptor subfamily 1 group D member 1 [K03728]
- BHLHE40 (101422034): class E basic helix-loop-helix protein 40 [K03729]
- RBX1 (101444027): E3 ubiquitin-protein ligase RBX1 [K03868; EC 2.3.2.32]
- CREB1 (101434860): cyclic AMP-responsive element-binding protein 1 [K05870]
- PRKAA2 (101425404): 5'-AMP-activated protein kinase catalytic subunit alpha-2 [K07198; EC 2.7.11.31]
- 101429267: LOW QUALITY PROTEIN: 5'-AMP-activated protein kinase catalytic subunit alpha-2-like [K07198; EC 2.7.11.31]
- PRKAA1 (101446858): 5'-AMP-activated protein kinase catalytic subunit alpha-1 isoform X1 [K07198; EC 2.7.11.31]
- PRKAB2 (101430169): 5'-AMP-activated protein kinase subunit beta-2 [K07199]
- PRKAB1 (101440900): 5'-AMP-activated protein kinase subunit beta-1 [K07199]
- PRKAG3 (101414148): 5'-AMP-activated protein kinase subunit gamma-3 isoform X2 [K07200]
- PRKAG2 (101418750): 5'-AMP-activated protein kinase subunit gamma-2 isoform X1 [K07200]
- PRKAG1 (101431993): 5'-AMP-activated protein kinase subunit gamma-1 isoform X1 [K07200]
- NR1D2 (101411287): nuclear receptor subfamily 1 group D member 2 [K08531]
- RORA (101447163): nuclear receptor ROR-alpha isoform X2 [K08532]
- RORB (101419369): nuclear receptor ROR-beta [K08533]
- RORC (101438223): nuclear receptor ROR-gamma isoform X1 [K08534]
- CSNK1D (101441325): casein kinase I isoform X2 [K08959; EC 2.7.11.1]
- CSNK1E (101437182): casein kinase I isoform X1 [K08960; EC 2.7.11.1]
- NPAS2 (101419887): neuronal PAS domain-containing protein 2 isoform X1 [K09026]
- DBP (101413709): LOW QUALITY PROTEIN: D site-binding protein [K09056]
- NFIL3 (101442395): nuclear factor interleukin-3-regulated protein [K09059]
- FBXL3 (101433200): F-box and leucine-rich repeat protein 3 [K10269]
- FBXL21 (101436012): F-box and leucine-rich repeat protein 21 [K10287]
- PER1 (101431400): period circadian protein homolog 1 isoform X1 [K21944]
- PER3 (101418430): period circadian protein homolog 3 [K21945]

Name of this pathway: Circadian rhythm - Dasypus novemcinctus (nine-banded armadillo)
KEGG pathway dnm04710
Class: Organismal Systems > Environmental adaptation

Circadian rhythm is an internal biological clock, which enables to sustain an approximately 24-hour rhythm in the absence of environmental cues. In mammals, the circadian clock mechanism consists of cell-autonomous transcription-translation feedback loops that drive rhythmic, 24-hour expression patterns of core clock components. The first negative feedback loop is a rhythmic transcription of period genes (PER1, PER2, and PER3) and chryptochrome genes (CRY1 and CRY2). PER and CRY proteins form a heterodimer, which acts on the CLOCK/BMAL1 heterodimer to repress its own transcription. PER and CRY proteins are phosphorylated by casein kinase epsilon (CKIepsilon), which leads to degradation and restarting of the cycle. The second loop is a positive feedback loop driven by the CLOCK/BMAL1 heterodimer, which initiates transcription of target genes containing E-box cis-regulatory enhancer sequences.
